Organism: Pomatorhinus ruficollis. Proteins placed by automatic annotation (unreviewed entries).

Sub-pathway: GMP from XMP (L-Gln route)
Step 1 of 1: GMP synthase (glutamine-hydrolyzing) (EC 6.3.5.2). Genes: Gmps (PORRUF_R13830, A0A7L4JBZ3)
  XMP + L-glutamine + ATP + H2O = GMP + L-glutamate + AMP + diphosphate + 2 H(+) [RHEA:11680]

Pathway: GMP biosynthesis (purine metabolism) in Pomatorhinus ruficollis.
